PanModel (Yeast-Species-GEMs, pan): ABC transporters
Organism: Saccharomyces cerevisiae S288C
10 reactions and 2 genes.

- ATP [cytoplasm] + H2O [cytoplasm] + lauroyl-CoA [cytoplasm] → ADP [cytoplasm] + H+ [cytoplasm] + lauroyl-CoA [peroxisome] + phosphate [cytoplasm]. fatty acyl-CoA transport via ABC system (C12:0), encoded by PXA2 [YKL188C] and PXA1 [YPL147W].
- ATP [cytoplasm] + H2O [cytoplasm] + myristoyl-CoA [cytoplasm] → ADP [cytoplasm] + H+ [cytoplasm] + myristoyl-CoA [peroxisome] + phosphate [cytoplasm]. fatty acyl-CoA transport via ABC system (C14:0), encoded by PXA2 [YKL188C] and PXA1 [YPL147W].
- ATP [cytoplasm] + H2O [cytoplasm] + palmitoyl-CoA [cytoplasm] → ADP [cytoplasm] + H+ [cytoplasm] + palmitoyl-CoA [peroxisome] + phosphate [cytoplasm]. fatty acyl-CoA transport via ABC system (C16:0), encoded by PXA2 [YKL188C] and PXA1 [YPL147W].
- ATP [cytoplasm] + H2O [cytoplasm] + palmitoleoyl-CoA(4-) [cytoplasm] → ADP [cytoplasm] + H+ [cytoplasm] + phosphate [cytoplasm] + palmitoleoyl-CoA(4-) [peroxisome]. fatty acyl-CoA transport via ABC system (C16:1), encoded by PXA2 [YKL188C] and PXA1 [YPL147W].
- ATP [cytoplasm] + H2O [cytoplasm] + stearoyl-CoA [cytoplasm] → ADP [cytoplasm] + H+ [cytoplasm] + phosphate [cytoplasm] + stearoyl-CoA [peroxisome]. fatty acyl-CoA transport via ABC system (C18:0), encoded by PXA2 [YKL188C] and PXA1 [YPL147W].
- ATP [cytoplasm] + H2O [cytoplasm] + oleoyl-CoA [cytoplasm] → ADP [cytoplasm] + H+ [cytoplasm] + oleoyl-CoA [peroxisome] + phosphate [cytoplasm]. fatty acyl-CoA transport via ABC system (C18:1), encoded by PXA2 [YKL188C] and PXA1 [YPL147W].
- ATP [cytoplasm] + H2O [cytoplasm] + icosanoyl-CoA [cytoplasm] → ADP [cytoplasm] + H+ [cytoplasm] + phosphate [cytoplasm] + icosanoyl-CoA [peroxisome]. fatty acyl-CoA transport via ABC system (C20:0), encoded by PXA2 [YKL188C] and PXA1 [YPL147W].
- ATP [cytoplasm] + H2O [cytoplasm] + docosanoyl-CoA [cytoplasm] → ADP [cytoplasm] + H+ [cytoplasm] + phosphate [cytoplasm] + docosanoyl-CoA [peroxisome]. fatty acyl-CoA transport via ABC system (C22:0), encoded by PXA2 [YKL188C] and PXA1 [YPL147W].
- ATP [cytoplasm] + H2O [cytoplasm] + tetracosanoyl-CoA [cytoplasm] → ADP [cytoplasm] + H+ [cytoplasm] + phosphate [cytoplasm] + tetracosanoyl-CoA [peroxisome]. fatty acyl-CoA transport via ABC system (C24:0), encoded by PXA2 [YKL188C] and PXA1 [YPL147W].
- ATP [cytoplasm] + H2O [cytoplasm] + hexacosanoyl-CoA [cytoplasm] → ADP [cytoplasm] + H+ [cytoplasm] + hexacosanoyl-CoA [peroxisome] + phosphate [cytoplasm]. fatty acyl-CoA transport via ABC system (C26:0), encoded by PXA2 [YKL188C] and PXA1 [YPL147W].